EMBL GEMs Pseudoalteromonas espejiana ATCC 29659: Tyrosine, Tryptophan, and Phenylalanine Metabolism
Organism: Pseudoalteromonas espejiana ATCC 29659
20 reactions and 18 genes.
The model file names no subsystems; reactions are grouped by the subsystem or pathway that their identifiers have in BiGG, VMH, KEGG or MetaCyc, so a group may be only a fragment of its pathway.

reaction | equation | compartment | EC | gene rule | PMID
3-deoxy-D-arabino-heptulosonate 7-phosphate synthetase | D-Erythrose 4-phosphate + H2O + Phosphoenolpyruvate -> 2-Dehydro-3-deoxy-D-arabino-heptonate 7-phosphate + Phosphate | cytosol | 2.5.1.54 | WP_002962128.1 | -
3-dehydroquinate synthase | 2-Dehydro-3-deoxy-D-arabino-heptonate 7-phosphate -> 3-Dehydroquinate + Phosphate | cytosol | 4.2.3.4 | WP_089346490.1 | -
3-dehydroquinate dehydratase, irreversible | 3-Dehydroquinate -> 3-Dehydroshikimate + H2O | cytosol | 4.2.1.10 | WP_089348825.1 | -
Shikimate dehydrogenase | 3-Dehydroshikimate + H+ + NADPH <-> NADP+ + Shikimate | cytosol | 1.1.1.282 | WP_089346245.1 | -
Shikimate kinase | ATP + Shikimate -> ADP + H+ + Shikimate 5-phosphate | cytosol | 2.7.1.71 | WP_004589350.1 | -
3-phosphoshikimate 1-carboxyvinyltransferase | Phosphoenolpyruvate + Shikimate 5-phosphate <-> 5-O-(1-Carboxyvinyl)-3-phosphoshikimate + Phosphate | cytosol | 2.5.1.19 | WP_089347583.1 | -
Chorismate synthase | 5-O-(1-Carboxyvinyl)-3-phosphoshikimate -> Chorismate + Phosphate | cytosol | 4.2.3.5 | WP_089347149.1 | -
Anthranilate synthase | Chorismate + L-Glutamine -> Anthranilate + L-Glutamate + H+ + Pyruvate | cytosol | 4.1.3.27 | (WP_089347878.1 and WP_089347879.1) or (WP_089347878.1 and WP_089347880.1) | -
Anthranilate phosphoribosyltransferase | Anthranilate + 5-Phospho-alpha-D-ribose 1-diphosphate -> Diphosphate + N-(5-Phospho-D-ribosyl)anthranilate | cytosol | 2.4.2.18 | WP_089347880.1 | -
Phosphoribosylanthranilate isomerase (irreversible) | N-(5-Phospho-D-ribosyl)anthranilate -> 1-(2-Carboxyphenylamino)-1-deoxy-D-ribulose 5-phosphate | cytosol | 5.3.1.24 | WP_089347881.1 | -
Indole-3-glycerol-phosphate synthase | 1-(2-Carboxyphenylamino)-1-deoxy-D-ribulose 5-phosphate + H+ -> C'-(3-Indolyl)-glycerol 3-phosphate + CO2 + H2O | cytosol | 4.1.1.48 | WP_089347881.1 | -
Tryptophan synthase (indoleglycerol phosphate) | C'-(3-Indolyl)-glycerol 3-phosphate + L-Serine -> Glyceraldehyde 3-phosphate + H2O + L-Tryptophan | cytosol | 4.2.1.20 | WP_089347882.1 and WP_089349140.1 | -
Tryptophan synthase (indoleglycerol phosphate) | C'-(3-Indolyl)-glycerol 3-phosphate -> Glyceraldehyde 3-phosphate + Indole | cytosol | 4.2.1.20 | WP_089347882.1 and WP_089349140.1 | -
Tryptophan synthase (indole) | Indole + L-Serine -> H2O + L-Tryptophan | cytosol | 4.2.1.20 | WP_089347882.1 and WP_089349140.1 | -
Phenylalanine transaminase | 2-Oxoglutarate + L-Phenylalanine <-> L-Glutamate + Phenylpyruvate | cytosol | 2.6.1.9 | WP_089346264.1 or WP_089347129.1 or WP_089348947.1 | -
Tyrosine transaminase | 2-Oxoglutarate + L-Tyrosine <-> 3-(4-Hydroxyphenyl)pyruvate + L-Glutamate | cytosol | 2.6.1.1, 2.6.1.5, 2.6.1.57 | WP_089346264.1 or WP_089347129.1 or WP_089348947.1 | -
Indolepyruvate ferredoxin oxidoreductase (phenylpyvurate) | CoA + Phenylpyruvate + Ferredoxin (oxidized form 4:2) <-> CO2 + H+ + Phenylacetyl-CoA + Ferredoxin (reduced form 4:2) | cytosol | - | - | -
Chorismate mutase | Chorismate -> Prephenate | cytosol | 5.4.99.5 | WP_089347124.1 or WP_089347125.1 | -
Prephenate dehydrogenase | NAD+ + Prephenate -> 3-(4-Hydroxyphenyl)pyruvate + CO2 + NADH | cytosol | 1.3.1.12 | WP_089347124.1 | -
Prephenate dehydratase | H+ + Prephenate -> CO2 + H2O + Phenylpyruvate | cytosol | 4.2.1.91 | WP_089347125.1 | -

Genes: WP_089347880.1, WP_089347878.1, WP_089347879.1, WP_089347124.1, WP_089347125.1, WP_089347149.1, WP_002962128.1, WP_089346490.1, WP_089348825.1, WP_089347881.1, WP_089346264.1, WP_089347129.1, WP_089348947.1, WP_089347583.1, WP_089346245.1, WP_004589350.1, WP_089347882.1, WP_089349140.1